Citrate cycle (TCA cycle) - Bergeyella cardium
KEGG pathway bcad00020
Organism: Bergeyella cardium (Prokaryotes > Bacteria > Bacteroidota > Bergeyella)
The steps and any description are KEGG's general ones. This genome's genes are matched to them by orthology.
Class: Metabolism > Carbohydrate metabolism

The citrate cycle (TCA cycle, Krebs cycle) is an important aerobic pathway for the final steps of the oxidation of carbohydrates and fatty acids. The cycle starts with acetyl-CoA, the activated form of acetate, derived from glycolysis and pyruvate oxidation for carbohydrates and from beta oxidation of fatty acids. The two-carbon acetyl group in acetyl-CoA is transferred to the four-carbon compound of oxaloacetate to form the six-carbon compound of citrate. In a series of reactions two carbons in citrate are oxidized to CO2 and the reaction pathway supplies NADH for use in the oxidative phosphorylation and other metabolic processes. The pathway also supplies important precursor metabolites including 2-oxoglutarate. At the end of the cycle the remaining four-carbon part is transformed back to oxaloacetate. According to the genome sequence data, many organisms seem to lack genes for the full cycle, but contain genes for specific segments.

[Citrate cycle (TCA cycle, Krebs cycle) (module M00009, complete in this genome)]
Step 1: Acetyl-CoA + Oxaloacetate <=> Citrate. Citrate + CoA <=> Acetyl-CoA + H2O + Oxaloacetate (R00351, EC 2.3.3.1). Catalysed by citrate synthase: DBX24_06410.
Step 2: Citrate <=> Isocitrate. Citrate <=> cis-Aconitate + H2O (R01325, EC 4.2.1.3). Catalysed by aconitate hydratase: DBX24_02905. Then: Isocitrate <=> cis-Aconitate + H2O (R01900, EC 4.2.1.3). Catalysed by aconitate hydratase: DBX24_02905. Alternatively: Citrate <=> Isocitrate (R01324, EC 4.2.1.3). Catalysed by aconitate hydratase: DBX24_02905.
Step 3: Isocitrate => 2-Oxoglutarate. Isocitrate + NADP+ <=> Oxalosuccinate + NADPH + H+ (R01899, EC 1.1.1.42). Catalysed by isocitrate dehydrogenase: DBX24_08590. Then: Oxalosuccinate <=> 2-Oxoglutarate + CO2 (R00268, EC 1.1.1.42). Catalysed by isocitrate dehydrogenase: DBX24_08590. Alternatively: Isocitrate + NADP+ <=> 2-Oxoglutarate + CO2 + NADPH + H+ (R00267, EC 1.1.1.42). Catalysed by isocitrate dehydrogenase: DBX24_08590.
Step 4: 2-Oxoglutarate + Enzyme N6-(lipoyl)lysine => [Dihydrolipoyllysine-residue succinyltransferase] S-succinyldihydrolipoyllysine. 2-Oxoglutarate + Thiamin diphosphate <=> 3-Carboxy-1-hydroxypropyl-ThPP + CO2 (R00621, EC 1.2.4.2). Catalysed by 2-oxoglutarate dehydrogenase E1 component: DBX24_01795. Then: 3-Carboxy-1-hydroxypropyl-ThPP + Enzyme N6-(lipoyl)lysine <=> [Dihydrolipoyllysine-residue succinyltransferase] S-succinyldihydrolipoyllysine + Thiamin diphosphate (R03316, EC 1.2.4.2). Catalysed by 2-oxoglutarate dehydrogenase E1 component: DBX24_01795. Alternatively: 2-Oxoglutarate + Enzyme N6-(lipoyl)lysine <=> [Dihydrolipoyllysine-residue succinyltransferase] S-succinyldihydrolipoyllysine + CO2 (R01700, EC 1.2.4.2). Catalysed by 2-oxoglutarate dehydrogenase E1 component: DBX24_01795.
Step 5: [Dihydrolipoyllysine-residue succinyltransferase] S-succinyldihydrolipoyllysine <=> Succinyl-CoA + Enzyme N6-(dihydrolipoyl)lysine. Succinyl-CoA + Enzyme N6-(dihydrolipoyl)lysine <=> CoA + [Dihydrolipoyllysine-residue succinyltransferase] S-succinyldihydrolipoyllysine (R02570, EC 2.3.1.61). Catalysed by 2-oxoglutarate dehydrogenase E2 component (dihydrolipoamide succinyltransferase): odhB (DBX24_01790), DBX24_07430.
Step 6: Enzyme N6-(dihydrolipoyl)lysine <=> Enzyme N6-(lipoyl)lysine. Enzyme N6-(dihydrolipoyl)lysine + NAD+ <=> Enzyme N6-(lipoyl)lysine + NADH + H+ (R07618, EC 1.8.1.4). Catalysed by dihydrolipoyl dehydrogenase: lpdA (DBX24_02130), lpdA (DBX24_07740).
Step 7: Succinyl-CoA <=> Succinate. ATP + Succinate + CoA <=> ADP + Orthophosphate + Succinyl-CoA (R00405, EC 6.2.1.5). Catalysed by succinyl-CoA synthetase alpha subunit: sucD (DBX24_07390); succinyl-CoA synthetase beta subunit: sucC (DBX24_01585).
Step 8: Succinate <=> Fumarate. Quinone + Succinate <=> Hydroquinone + Fumarate (R02164, EC 1.3.5.1). Catalysed by succinate dehydrogenase flavoprotein subunit: sdhA (DBX24_02830); succinate dehydrogenase iron-sulfur subunit: DBX24_02835; succinate dehydrogenase cytochrome b subunit: DBX24_02825.
Step 9: Fumarate <=> (S)-Malate. (S)-Malate <=> Fumarate + H2O (R01082, EC 4.2.1.2). Catalysed by fumarate hydratase, class II: fumC (DBX24_02920).
Step 10: (S)-Malate <=> Oxaloacetate. (S)-Malate + NAD+ <=> Oxaloacetate + NADH + H+ (R00342, EC 1.1.1.37). Catalysed by malate dehydrogenase: DBX24_01840.

[Pyruvate oxidation, pyruvate => acetyl-CoA (module M00307, complete in this genome)]
Step 1: Pyruvate + Thiamin diphosphate => 2-(alpha-Hydroxyethyl)thiamine diphosphate. Pyruvate + Thiamin diphosphate <=> 2-(alpha-Hydroxyethyl)thiamine diphosphate + CO2 (R00014, EC 1.2.4.1). Catalysed by pyruvate dehydrogenase E1 component subunit alpha: pdhA (DBX24_07910); pyruvate dehydrogenase E1 component subunit beta: DBX24_03395.
Step 2: 2-(alpha-Hydroxyethyl)thiamine diphosphate + Enzyme N6-(lipoyl)lysine <=> [Dihydrolipoyllysine-residue acetyltransferase] S-acetyldihydrolipoyllysine + Thiamin diphosphate (R03270, EC 1.2.4.1). Catalysed by pyruvate dehydrogenase E1 component subunit alpha: pdhA; pyruvate dehydrogenase E1 component subunit beta: DBX24_03395.
Step 3: [Dihydrolipoyllysine-residue acetyltransferase] S-acetyldihydrolipoyllysine <=> Acetyl-CoA + Enzyme N6-(dihydrolipoyl)lysine. Acetyl-CoA + Enzyme N6-(dihydrolipoyl)lysine <=> CoA + [Dihydrolipoyllysine-residue acetyltransferase] S-acetyldihydrolipoyllysine (R02569, EC 2.3.1.12). Catalysed by pyruvate dehydrogenase E2 component (dihydrolipoyllysine-residue acetyltransferase): DBX24_07915.
- Alternative to steps 1-3: Pyruvate => Acetyl-CoA. Pyruvate + CoA + NAD+ <=> Acetyl-CoA + CO2 + NADH + H+ (R00209, EC 1.2.1.104). Catalysed by pyruvate dehydrogenase E1 component subunit alpha: pdhA; pyruvate dehydrogenase E1 component subunit beta: DBX24_03395; dihydrolipoyl dehydrogenase: lpdA; pyruvate dehydrogenase E2 component (dihydrolipoyllysine-residue acetyltransferase): DBX24_07915.
Step 4: Enzyme N6-(dihydrolipoyl)lysine <=> Enzyme N6-(lipoyl)lysine. Reaction R07618 (lpdA), as in step 6 of module M00009.

[Further reactions]
- Oxaloacetate => Phosphoenolpyruvate. ATP + Oxaloacetate <=> ADP + Phosphoenolpyruvate + CO2 (R00341, EC 4.1.1.49). Catalysed by phosphoenolpyruvate carboxykinase (ATP): pckA (DBX24_03810).

[Compounds on the reference map, across all species]
Pyruvate; Acetyl-CoA; 2-Oxoglutarate; Oxaloacetate; Succinate; Thiamin diphosphate; Phosphoenolpyruvate; Succinyl-CoA; Fumarate; (S)-Malate; Citrate; Isocitrate; cis-Aconitate; 2-(alpha-Hydroxyethyl)thiamine diphosphate; Oxalosuccinate; 3-Carboxy-1-hydroxypropyl-ThPP; Enzyme N6-(lipoyl)lysine; Enzyme N6-(dihydrolipoyl)lysine; [Dihydrolipoyllysine-residue succinyltransferase] S-succinyldihydrolipoyllysine; [Dihydrolipoyllysine-residue acetyltransferase] S-acetyldihydrolipoyllysine

[Modules complete in this genome]
- Citrate cycle, first carbon oxidation, oxaloacetate => 2-oxoglutarate (M00010)
- Citrate cycle, second carbon oxidation, 2-oxoglutarate => oxaloacetate (M00011)
- Gluconeogenesis, oxaloacetate => fructose-6P (M00003)
- Citrate cycle (TCA cycle, Krebs cycle) (M00009)
- Pyruvate oxidation, pyruvate => acetyl-CoA (M00307)

[Related pathways]
- Glycolysis / Gluconeogenesis; Ascorbate and aldarate metabolism; Fatty acid biosynthesis; Fatty acid degradation; Oxidative phosphorylation; Arginine biosynthesis; Alanine, aspartate and glutamate metabolism; Valine, leucine and isoleucine degradation; Tyrosine metabolism; D-Amino acid metabolism; Glyoxylate and dicarboxylate metabolism
